Organism: Occultella kanbiaonis HY044, genome GCF_009708215.1 (Actinomycetota); 1 of 1 orthologous groups of one pathway present.

- Eda, 2-keto-3-deoxy-6-phosphogluconate aldolase (COG0800; EC 4.1.2.14): GKS42_RS16505 (WP_154794819.1, 208 aa), GKS42_RS16520 (WP_232847702.1, 214 aa)

Pathway or system: Entner-Doudoroff pathway.
